Phenylalanine metabolism in Flavonifractor plautii ERR1022420
Subsystem of AGORA2 Flavonifractor plautii ERR1022420, a genome-scale metabolic model of Flavonifractor plautii ERR1022420, version 2.01. It holds 12 reactions and 27 genes.

- D-Erythrose 4-phosphate + H2O + Phosphoenolpyruvate → 2-Dehydro-3-deoxy-D-arabino-heptonate 7-phosphate + phosphate in the cytosol. 3-deoxy-D-arabino-heptulosonate 7-phosphate synthetase (EC 4.1.2.15), encoded by unknown genes and (ERR1022420.contigs.RAST.CDS.720 or ERR1022420.contigs.RAST.CDS.446 or ERR1022420.contigs.RAST.CDS.2343 or ERR1022420.contigs.RAST.CDS.5354).
- 2-Dehydro-3-deoxy-D-arabino-heptonate 7-phosphate → 3-Dehydroquinate + phosphate in the cytosol. 3-dehydroquinate synthase (EC 4.2.3.4), encoded by ERR1022420.contigs.RAST.CDS.2344 or ERR1022420.contigs.RAST.CDS.3231.
- 3-Dehydroquinate → 3-Dehydroshikimate + H2O in the cytosol. 3-dehydroquinate dehydratase, irreversible (EC 4.2.1.10), encoded by ERR1022420.contigs.RAST.CDS.3226 or ERR1022420.contigs.RAST.CDS.2349.
- 3-Dehydroshikimate + H+ + NADPH ⇌ NADP+ + Shikimate in the cytosol. shikimate dehydrogenase (EC 1.1.1.25), encoded by ERR1022420.contigs.RAST.CDS.3224 or ERR1022420.contigs.RAST.CDS.854 or ERR1022420.contigs.RAST.CDS.2350.
- ATP + Shikimate → ADP + H+ + Shikimate 5-phosphate in the cytosol. shikimate kinase (EC 2.7.1.71), encoded by ERR1022420.contigs.RAST.CDS.2348 or ERR1022420.contigs.RAST.CDS.836 or ERR1022420.contigs.RAST.CDS.7919 or ERR1022420.contigs.RAST.CDS.3227.
- Phosphoenolpyruvate + Shikimate 5-phosphate ⇌ 5-O-(1-Carboxyvinyl)-3-phosphoshikimate + phosphate in the cytosol. 3-phosphoshikimate 1-carboxyvinyltransferase (EC 2.5.1.19), encoded by ERR1022420.contigs.RAST.CDS.3230 or ERR1022420.contigs.RAST.CDS.2345.
- 5-O-(1-Carboxyvinyl)-3-phosphoshikimate → chorismate + phosphate in the cytosol. chorismate synthase (EC 4.2.3.5), encoded by ERR1022420.contigs.RAST.CDS.2346 or ERR1022420.contigs.RAST.CDS.3229.
- L-Arogenate + Oxaloacetate ⇌ L-aspartate + Prephenate in the cytosol. L-arogenate:2-oxoglutarate aminotransferase (EC 2.6.1.57), encoded by ERR1022420.contigs.RAST.CDS.5234 or ERR1022420.contigs.RAST.CDS.997.
- H+ + Prephenate → CO2 + H2O + keto-phenylpyruvate in the cytosol. prephenate dehydratase (EC 4.2.1.51), encoded by ERR1022420.contigs.RAST.CDS.2347 or ERR1022420.contigs.RAST.CDS.3228.
- 2-Oxoglutarate + L-phenylalanine ⇌ L-glutamate + keto-phenylpyruvate in the cytosol. Phenylalanine Transaminase (EC 2.6.1.1, 2.6.1.42, 2.6.1.5, 2.6.1.57, 2.6.1.58, 2.6.1.9), encoded by (ERR1022420.contigs.RAST.CDS.997 or ERR1022420.contigs.RAST.CDS.5234) or (unknown gene and (ERR1022420.contigs.RAST.CDS.7187 or ERR1022420.contigs.RAST.CDS.4108)).
- H2O + 2-Oxopent-4-enoate → 4-Hydroxy-2-oxopentanoate in the cytosol. 2-oxopent-4-enoate hydratase (EC 4.2.1.80), encoded by ERR1022420.contigs.RAST.CDS.2807.
- 4-Hydroxy-2-oxopentanoate → Acetaldehyde + Pyruvate in the cytosol. 4-hydroxy-2-oxopentanoate aldolase (EC 4.1.3.39), encoded by ERR1022420.contigs.RAST.CDS.2809.